RNA processing > RNA surveillance > mRNA deadenylation-dependent decay > mRNA deadenylation > CCR4-NOT complex > scaffold component NOT1
Oryza sativa ssp. japonica, MapMan bin assignment (PLAZA 5.0)

Identifier: 16.4.2.1.2.3
Parent bin: RNA processing > RNA surveillance > mRNA deadenylation-dependent decay > mRNA deadenylation > CCR4-NOT complex

Genes assigned to this bin (2):
- LOC9272729 (uncharacterized LOC9272729)
- Os03g0102366
